Chromatin organisation > post-translational histone modification > histone arginine methylation > TDRD3-TOP3B methyl-arginine reader complex > reader component TDRD3
Helianthus annuus, MapMan bin assignment (PLAZA 5.0)

Identifier: 12.3.4.3.1
Parent bin: Chromatin organisation > post-translational histone modification > histone arginine methylation > TDRD3-TOP3B methyl-arginine reader complex

Genes assigned to this bin (1):
- HanXRQChr10g0317451
